Pathway: Selenocompound metabolism - Kinneretia aquatilis
KEGG pathway paqa00450
Organism: Kinneretia aquatilis (Prokaryotes > Bacteria > Betaproteobacteria > Roseateles)
The steps and any description are KEGG's general ones. This genome's genes are matched to them by orthology.
Class: Metabolism > Metabolism of other amino acids

[Reactions]
- Hydrogen selenide => Selenophosphoric acid. ATP + Hydrogen selenide + H2O <=> AMP + Selenophosphoric acid + Orthophosphate (R03595, EC 2.7.9.3). Catalysed by selenide, water dikinase: selD (K9V56_002185).
- Selenate => Adenylyl selenate. ATP + Selenate <=> Diphosphate + Adenylyl selenate (R04929, EC 2.7.7.4). Catalysed by sulfate adenylyltransferase subunit 1: K9V56_016230; sulfate adenylyltransferase subunit 2: cysD (K9V56_016225).
- L-Selenocystathionine => Selenohomocysteine. L-Selenocystathionine + H2O <=> Selenohomocysteine + Ammonia + Pyruvate (R04941, EC 4.4.1.13). Catalysed by cysteine-S-conjugate beta-lyase: K9V56_014545.
- Selenohomocysteine => L-Selenomethionine. Selenohomocysteine + 5-Methyltetrahydropteroyltri-L-glutamate <=> L-Selenomethionine + Tetrahydropteroyltri-L-glutamate (R09365, EC 2.1.1.13). Catalysed by 5-methyltetrahydrofolate--homocysteine methyltransferase: K9V56_002695, metH (K9V56_002705).
- L-Selenomethionine => Selenomethionyl-tRNA(Met). ATP + L-Selenomethionine + tRNA(Met) <=> AMP + Diphosphate + Selenomethionyl-tRNA(Met) (R04773, EC 6.1.1.10). Catalysed by methionyl-tRNA synthetase: metG (K9V56_007860).
- Selenite => Hydrogen selenide. Hydrogen selenide + 3 NADP+ + 3 H2O <=> Selenite + 3 NADPH + 5 H+ (R03596, EC 1.8.1.9). Catalysed by thioredoxin reductase (NADPH): trxB (K9V56_010310), K9V56_016245.
- Methylselenic acid => Methaneselenol. 2 NADPH + 2 H+ + Methylselenic acid <=> 2 NADP+ + 2 H2O + Methaneselenol (R09372, EC 1.8.1.9). Catalysed by thioredoxin reductase (NADPH): trxB, K9V56_016245.
